Proline biosynthesis in Salinimicrobium tongyeongense HN-2-9-2

Genome GCF_026109735.1 (Bacteroidota); 3 of 4 orthologous groups present.

- ProB, Glutamate 5-kinase (COG0263; EC 2.7.2.11): JRG66_RS08620 (WP_265162360.1, 259 aa)
  L-glutamate + ATP = L-glutamyl 5-phosphate + ADP
- ProA, Gamma-glutamyl phosphate reductase (COG0014; EC 1.2.1.41): JRG66_RS08625 (WP_265162361.1, 398 aa)
  L-glutamate 5-semialdehyde + phosphate + NADP(+) = L-glutamyl 5-phosphate + NADPH + H(+)
- ProC, Pyrroline-5-carboxylate reductase (COG0345; EC 1.5.1.2): JRG66_RS01505 (WP_265163980.1, 262 aa), JRG66_RS06725 (WP_265165109.1, 268 aa)
  (1) L-proline + NAD(+) = (S)-1-pyrroline-5-carboxylate + NADH + 2 H(+). (2) L-proline + NADP(+) = (S)-1-pyrroline-5-carboxylate + NADPH + 2 H(+)
Not found in this genome: OCDMu (COG2423)
